Porphyrin and chlorophyll metabolism in [Lactobacillus] rogosae
Subsystem of Lactobacillus rogosae strain ATCC 27753 (Tjmoutinho/Lactobacillus), a genome-scale metabolic model of [Lactobacillus] rogosae. It holds 21 reactions and 12 genes.
The model file names no subsystems; reactions are grouped by the subsystem or pathway that their identifiers have in BiGG, VMH, KEGG or MetaCyc, so a group may be only a fragment of its pathway.

reaction | equation | compartment | EC | gene rule | PMID
pheophorbide-a hydrolase (decarboxylating) | H2O + Pheophorbide a <=> CO2 + Methanol + Pyropheophorbide a | cytosol | 3.1.1.82 | 706562_._3_._peg_._1239 or 706562_._3_._peg_._1511 | -
L-threonine-O-3-phosphate carboxy-lyase | H+ + L-Threonine phosphate => CO2 + (R)-1-Aminopropan-2-yl phosphate | cytosol | 4.1.1.81 | 706562_._3_._peg_._950 | -
adenosylcobyric acid:(R)-1-aminopropan-2-yl phosphate ligase | ATP + (R)-1-Aminopropan-2-yl phosphate + Adenosylcobyric acid <=> ADP + Phosphate + H+ + Adenosyl cobinamide phosphate | cytosol | 6.3.1.10 | 706562_._3_._peg_._951 | -
Adenosyl cobinamide kinase | ATP + Adenosyl cobinamide <=> ADP + H+ + Adenosyl cobinamide phosphate | cytosol | 2.7.1.156 | 706562_._3_._peg_._955 | -
Adenosyl cobinamide phosphate guanyltransferase | GTP + Adenosyl cobinamide phosphate <=> PPi + H+ + Adenosylcobinamide-GDP | cytosol | 2.7.7.62 | 706562_._3_._peg_._955 | -
Adenosylcobalamin 5'-phosphate synthase | alpha-Ribazole + Adenosylcobinamide-GDP <=> H+ + GMP + Calomide | cytosol | 2.7.8.26 | 706562_._3_._peg_._954 | -
rxn04413 | GTP + Adenosyl cobinamide <=> GDP + H+ + Adenosyl cobinamide phosphate | cytosol | 2.7.1.156 | 706562_._3_._peg_._955 | -
adenosylcobyric acid synthase (glutamine-hydrolysing) | 4 H2O + 4 ATP + 4 L-Glutamine + Adenosyl cobyrinate diamide <=> 4 ADP + 4 Phosphate + 4 L-Glutamate + 4 H+ + Adenosylcobyric acid | cytosol | 6.3.5.10 | 706562_._3_._peg_._949 | -
L-Glutamate:tRNA(Glu) ligase (AMP-forming) | ATP + L-Glutamate + tRNA-Glu => PPi + AMP + H+ + L-Glutamyl-tRNA-Glu | cytosol | 6.1.1.17, 6.1.1.24 | 706562_._3_._peg_._1256 | -
adenosylcobyric acid:(R)-1-aminopropan-2-ol ligase (ADP-forming) | ATP + 1-Aminopropan-2-ol + Adenosylcobyric acid <=> ADP + Phosphate + H+ + Adenosyl cobinamide | cytosol | 6.3.1.10 | 706562_._3_._peg_._951 | -
Coproporphyrinogen:oxygen oxidoreductase(decarboxylating) | O2 + 2 H+ + CoproporphyrinogenIII <=> 2 H2O + 2 CO2 + ProtoporphyrinogenIX | cytosol | 1.3.3.3 | 706562_._3_._peg_._1080 | -
Nicotinate-nucleotide:dimethylbenzimidazole phospho-D-ribosyltransferase | Nicotinate ribonucleotide + Dimethylbenzimidazole <=> H+ + Niacin + alpha-Ribazole 5'-phosphate | cytosol | 2.4.2.21 | 706562_._3_._peg_._956 | -
alpha-ribazole 5-phosphate phosphatase | H2O + alpha-Ribazole 5'-phosphate => Phosphate + alpha-Ribazole | cytosol | 3.1.3.73 | 706562_._3_._peg_._952 | -
protoheme ferro-lyase (protoporphyrin-forming) | Heme + 2 H+ => Protoporphyrin + Fe2+ | cytosol | 4.99.1.1 | - | -
Protoporphyrinogen-IX:oxygen oxidoreductase | 6 H2O + 2 Protoporphyrin => 3 O2 + 2 ProtoporphyrinogenIX | cytosol | 1.3.3.4 | - | -
S-Adenosyl-L-methionine:uroporphyrin-III C-methyltransferase | Sirohydrochlorin + Fe2+ => 2 H+ + Siroheme | cytosol | 4.99.1.4 | - | -
ATP:cobinamide Cobeta-adenosyltransferase | ATP + H+ + Cobinamide => Triphosphate + Adenosyl cobinamide | cytosol | 2.5.1.17 | - | -
Uroporphyrinogen-III carboxy-lyase | 4 CO2 + CoproporphyrinogenIII => 4 H+ + UroporphyrinogenIII | cytosol | 4.1.1.37 | - | -
S-Adenosyl-L-methionine:uroporphyrin-III C-methyltransferase | 2 S-Adenosyl-L-methionine + UroporphyrinogenIII => 2 S-Adenosyl-homocysteine + H+ + Precorrin 2 | cytosol | 2.1.1.107 | - | -
S-Adenosyl-L-methionine:uroporphyrin-III C-methyltransferase | NAD + Precorrin 2 => NADH + 2 H+ + Sirohydrochlorin | cytosol | 1.3.1.76 | - | -
sirohydrochlorin cobalt-lyase | Co2+ + Sirohydrochlorin <=> 2 H+ + Cobalt-precorrin 2 | cytosol | 4.99.1.3 | 706562_._3_._peg_._968 | -